MapMan bin: Redox homeostasis > ascorbate-based redox regulation > ascorbate metabolism > L-galactose biosynthesis pathway > phosphomannose isomerase (PMI)
Species: Phyllostachys edulis
Database: MapMan bin assignment (PLAZA 5.0)
Identifier: 10.5.6.1.1
Parent bin: Redox homeostasis > ascorbate-based redox regulation > ascorbate metabolism > L-galactose biosynthesis pathway

Genes assigned to this bin (6):
PH02Gene13215 PH02Gene22679 PH02Gene27305 PH02Gene33976 PH02Gene43401 PH02Gene51303
